Aminoacyl-tRNA synthetases in Rhizobacter gummiphilus NS21

Genome GCF_002116905.1 (Betaproteobacteria); 22 of 26 orthologous groups present.

- AlaS, Alanyl-tRNA synthetase (COG0013; EC 6.1.1.7): A4W93_RS12165 (WP_085750854.1, 875 aa)
  tRNA(Ala) + L-alanine + ATP = L-alanyl-tRNA(Ala) + AMP + diphosphate
- ArgS, Arginyl-tRNA synthetase (COG0018; EC 6.1.1.19): A4W93_RS02215 (WP_085749064.1, 561 aa)
  tRNA(Arg) + L-arginine + ATP = L-arginyl-tRNA(Arg) + AMP + diphosphate
- AspS, Aspartyl-tRNA synthetase (COG0173; EC 6.1.1.12): A4W93_RS20965 (WP_085752457.1, 598 aa)
  tRNA(Asp) + L-aspartate + ATP = L-aspartyl-tRNA(Asp) + AMP + diphosphate
- CysS, Cysteinyl-tRNA synthetase (COG0215; EC 6.1.1.16): A4W93_RS14345 (WP_085751245.1, 458 aa)
  tRNA(Cys) + L-cysteine + ATP = L-cysteinyl-tRNA(Cys) + AMP + diphosphate
- GatA, Asp-tRNAAsn/Glu-tRNAGln amidotransferase A subunit or related amidase (COG0154; EC 6.3.5.7): A4W93_RS01105 (WP_085748855.1, 496 aa), A4W93_RS03865 (WP_237357689.1, 390 aa), A4W93_RS06160 (WP_237357708.1, 469 aa), A4W93_RS06185 (WP_085749783.1, 601 aa), A4W93_RS08855 (WP_085750273.1, 582 aa), A4W93_RS10950 (WP_085750637.1, 404 aa), A4W93_RS13035 (WP_085751010.1, 450 aa), A4W93_RS13420 (WP_085751083.1, 467 aa), A4W93_RS16210 (WP_085751596.1, 469 aa), A4W93_RS16215 (WP_085751597.1, 498 aa)
  L-glutamyl-tRNA(Gln) + L-glutamine + ATP + H2O = L-glutaminyl-tRNA(Gln) + L-glutamate + ADP + phosphate + H(+)
- GatB, Asp-tRNAAsn/Glu-tRNAGln amidotransferase B subunit (COG0064): A4W93_RS01100 (WP_085748854.1, 480 aa)
- GatC, Asp-tRNAAsn/Glu-tRNAGln amidotransferase C subunit (COG0721): A4W93_RS01110 (WP_085748856.1, 99 aa)
- GlyS, Glycyl-tRNA synthetase beta subunit (COG0751; EC 6.1.1.14): A4W93_RS25725 (WP_085753329.1, 703 aa)
  tRNA(Gly) + glycine + ATP = glycyl-tRNA(Gly) + AMP + diphosphate
- GlyQ, Glycyl-tRNA synthetase alpha subunit (COG0752; EC 6.1.1.14): A4W93_RS25730 (WP_085753330.1, 307 aa)
  tRNA(Gly) + glycine + ATP = glycyl-tRNA(Gly) + AMP + diphosphate
- HisS, Histidyl-tRNA synthetase (COG0124; EC 6.1.1.21): A4W93_RS05490 (WP_085749657.1, 441 aa)
  tRNA(His) + L-histidine + ATP = L-histidyl-tRNA(His) + AMP + diphosphate + H(+)
- IleS, Isoleucyl-tRNA synthetase (COG0060; EC 6.1.1.5): A4W93_RS19395 (WP_085752170.1, 943 aa)
  tRNA(Ile) + L-isoleucine + ATP = L-isoleucyl-tRNA(Ile) + AMP + diphosphate
- LeuS, Leucyl-tRNA synthetase (COG0495; EC 6.1.1.4): A4W93_RS26825 (WP_085753524.1, 873 aa)
  tRNA(Leu) + L-leucine + ATP = L-leucyl-tRNA(Leu) + AMP + diphosphate
- LysU, Lysyl-tRNA synthetase (class II) (COG1190; EC 6.1.1.6): A4W93_RS23710 (WP_085752959.1, 498 aa)
  tRNA(Lys) + L-lysine + ATP = L-lysyl-tRNA(Lys) + AMP + diphosphate
- MetG, Methionyl-tRNA synthetase (COG0143; EC 6.1.1.10): A4W93_RS07885 (WP_085750096.1, 681 aa)
  tRNA(Met) + L-methionine + ATP = L-methionyl-tRNA(Met) + AMP + diphosphate
- PheS, Phenylalanyl-tRNA synthetase alpha subunit (COG0016; EC 6.1.1.20): A4W93_RS13895 (WP_085751168.1, 347 aa)
  tRNA(Phe) + L-phenylalanine + ATP = L-phenylalanyl-tRNA(Phe) + AMP + diphosphate + H(+)
- PheT, Phenylalanyl-tRNA synthetase beta subunit (COG0072; EC 6.1.1.20): A4W93_RS13900 (WP_085751169.1, 806 aa)
  tRNA(Phe) + L-phenylalanine + ATP = L-phenylalanyl-tRNA(Phe) + AMP + diphosphate + H(+)
- ProS, Prolyl-tRNA synthetase (COG0442; EC 6.1.1.15): A4W93_RS24535 (WP_085753109.1, 581 aa)
  tRNA(Pro) + L-proline + ATP = L-prolyl-tRNA(Pro) + AMP + diphosphate
- SerS, Seryl-tRNA synthetase (COG0172; EC 6.1.1.11): A4W93_RS21050 (WP_085752472.1, 310 aa), A4W93_RS23100 (WP_085752847.1, 431 aa)
  (1) tRNA(Ser) + L-serine + ATP = L-seryl-tRNA(Ser) + AMP + diphosphate + H(+). (2) tRNA(Sec) + L-serine + ATP = L-seryl-tRNA(Sec) + AMP + diphosphate + H(+)
- TrpS, Tryptophanyl-tRNA synthetase (COG0180; EC 6.1.1.2): A4W93_RS22600 (WP_085752752.1, 433 aa)
  tRNA(Trp) + L-tryptophan + ATP = L-tryptophyl-tRNA(Trp) + AMP + diphosphate + H(+)
- TyrS, Tyrosyl-tRNA synthetase (COG0162; EC 6.1.1.1): A4W93_RS04880 (WP_085749544.1, 422 aa)
  tRNA(Tyr) + L-tyrosine + ATP = L-tyrosyl-tRNA(Tyr) + AMP + diphosphate + H(+)
- ThrS, Threonyl-tRNA synthetase (COG0441; EC 6.1.1.3): A4W93_RS13875 (WP_085751165.1, 639 aa)
  tRNA(Thr) + L-threonine + ATP = L-threonyl-tRNA(Thr) + AMP + diphosphate + H(+)
- ValS, Valyl-tRNA synthetase (COG0525; EC 6.1.1.9): A4W93_RS20655 (WP_085752400.1, 931 aa)
  tRNA(Val) + L-valine + ATP = L-valyl-tRNA(Val) + AMP + diphosphate
Not found in this genome: AsnS (COG0017), GRS1 (COG0423), LysS (COG1384), SepRS (COG2024)
